Lysosome - Cellulomonas dongxiuzhuiae
KEGG pathway cdon04142
Organism: Cellulomonas dongxiuzhuiae (Prokaryotes > Bacteria > Actinomycetota > Cellulomonas)
Projected from a reference pathway through KEGG orthologs, so not all of it need apply to this organism.
Only part of this genome's gene assignments is listed here.
Class: Cellular Processes > Transport and catabolism

[Genes]
* KKR89_04205: beta-N-acetylhexosaminidase [K12373; EC 3.2.1.52]
